Chorismate biosynthesis in Paracoccus thiocyanatus

Class: Metabolic intermediate biosynthesis. Proteins placed by automatic annotation (unreviewed entries).

Sub-pathway: chorismate from D-erythrose 4-phosphate and phosphoenolpyruvate
Step 1 of 7: 3-deoxy-7-phosphoheptulonate synthase (EC 2.5.1.54). Genes: DIE28_16650 (A0A3D8P744)
  D-erythrose 4-phosphate + phosphoenolpyruvate + H2O = 7-phospho-2-dehydro-3-deoxy-D-arabino-heptonate + phosphate [RHEA:14717]
Step 2 of 7: 3-dehydroquinate synthase (EC 4.2.3.4). Genes: aroB (DIE28_08340, A0A3D8PDN8)
  7-phospho-2-dehydro-3-deoxy-D-arabino-heptonate = 3-dehydroquinate + phosphate [RHEA:21968]
Step 3 of 7: 3-dehydroquinate dehydratase (EC 4.2.1.10). Genes: aroQ (DIE28_01835, A0A3D8PEY7)
  3-dehydroquinate = 3-dehydroshikimate + H2O [RHEA:21096]
Step 4 of 7: shikimate dehydrogenase (NADP(+)) (EC 1.1.1.25). Genes: DIE28_12660 (A0A3D8P990), aroE (DIE28_08585, A0A3D8PBD7)
  shikimate + NADP(+) = 3-dehydroshikimate + NADPH + H(+) [RHEA:17737]
Step 5 of 7: shikimate kinase (EC 2.7.1.71). Genes: aroK (DIE28_08345, A0A1N6T7A1)
  shikimate + ATP = 3-phosphoshikimate + ADP + H(+) [RHEA:13121]
Step 6 of 7: 3-phosphoshikimate 1-carboxyvinyltransferase (EC 2.5.1.19). Genes: aroA (DIE28_00745, A0A3D8PFI5)
  3-phosphoshikimate + phosphoenolpyruvate = 5-O-(1-carboxyvinyl)-3-phosphoshikimate + phosphate [RHEA:21256]
Step 7 of 7: chorismate synthase (EC 4.2.3.5). Genes: aroC (DIE28_04335, A0A3D8PFY2)
  5-O-(1-carboxyvinyl)-3-phosphoshikimate = chorismate + phosphate [RHEA:21020]
